Organism: Prodigiosinella confusarubida. Proteins placed by automatic annotation (unreviewed entries).

Member: anhydro-N-acetylmuramic acid kinase (EC 2.7.1.170). Genes: anmK (Ser39006_012280, A0A2I5T7F6)
  1,6-anhydro-N-acetyl-beta-muramate + ATP + H2O = N-acetyl-D-muramate 6-phosphate + ADP + H(+) [RHEA:24952]
Member: N-acetylmuramic acid 6-phosphate etherase (EC 4.2.1.126). Genes: murQ (Ser39006_008955, A0A2I5T5T0)
  N-acetyl-D-muramate 6-phosphate + H2O = N-acetyl-D-glucosamine 6-phosphate + (R)-lactate [RHEA:26410]

Pathway: 1,6-anhydro-N-acetylmuramate degradation (amino-sugar metabolism) in Prodigiosinella confusarubida.
